Organism: Tetranychus urticae. Proteins placed by automatic annotation (unreviewed entries).

Sub-pathway: L-asparagine from L-aspartate (L-Gln route)
Step 1 of 1: asparagine synthase (glutamine-hydrolyzing) (EC 6.3.5.4). Genes: 107370165 (T1L4C5)
  L-aspartate + L-glutamine + ATP + H2O = L-asparagine + L-glutamate + AMP + diphosphate + H(+) [RHEA:12228]

Pathway: L-asparagine biosynthesis (amino-acid biosynthesis) in Tetranychus urticae.
